# External stimuli response > carbon dioxide > sensing and signalling

Organism: Dioscorea dumetorum
Source: MapMan bin assignment (PLAZA 5.0)

External stimuli response > carbon dioxide > sensing and signalling > bicarbonate signal transducer (RHC1) (1):
DDU613G0171

External stimuli response > carbon dioxide > sensing and signalling > signal transducer kinase (HT1) (2):
DDU775G0280, DDU538G0004

External stimuli response > carbon dioxide > sensing and signalling > signal transducer kinase (OST1) (2):
- DDU565G0039
- DDU766G0012

Identifier: 26.2.1
Parent bin: External stimuli response > carbon dioxide
Child terms with annotated genes: External stimuli response > carbon dioxide > sensing and signalling > bicarbonate signal transducer (RHC1) (1); External stimuli response > carbon dioxide > sensing and signalling > signal transducer kinase (HT1) (2); External stimuli response > carbon dioxide > sensing and signalling > signal transducer kinase (OST1) (2)
